Path2Models BMID000000141074: Chloroalkane and chloroalkene degradation
Organism: Ornithorhynchus anatinus
4 reactions and 4 genes.
The model assigns no subsystems; reactions are grouped by the KEGG pathway of their KEGG reaction, so a group may be only a fragment of its pathway. Arrows are two-way because the pipeline did not curate directions.

reaction | equation | compartment | EC | gene rule | PMID
R05237 | H2O + trans-3-Chloroallyl aldehyde <=> 2 H(+) + 3-chloroacrylate | intracellular | 1.2.1.3 | ALDH2 or ALDH3A2 or ALDH1B1 | -
R05238 | H2O + cis-3-Chloroallyl aldehyde <=> 2 H(+) + cis-3-Chloroacrylic acid | intracellular | 1.2.1.3 | ALDH2 or ALDH3A2 or ALDH1B1 | -
Chloroacetaldehyde:NAD+ oxidoreductase | 2 H(+) + NADH(2-) + chloroacetate <=> chloroacetaldehyde + H2O + NAD(+) | intracellular | 1.2.1.-, 1.2.1.3 | ALDH2 or ALDH3A2 or ALDH1B1 | -
ethylene oxide hydrolase | H2O + oxirane <=> ethylene glycol | intracellular | 3.3.2.10 | EPHX2 | -